One subsystem of EMBL GEMs Streptomyces olivochromogenes DSM 40451, a genome-scale metabolic model of Streptomyces olivochromogenes DSM 40451: 132 reactions and 147 genes.
The model file names no subsystems; reactions are grouped by the subsystem or pathway that their identifiers have in BiGG, VMH, KEGG or MetaCyc, so a group may be only a fragment of its pathway.

1. 5'-deoxyadenosine nuclosidase
   5'-Deoxyadenosine + H2O => 5'-deoxyribose + Adenine  (cytosol)

2. 4-amino-4-deoxychorismate synthase, EC 2.6.1.85
   Chorismate + L-Glutamine => 4-amino-4-deoxychorismate + L-Glutamate  (cytosol)
   Genes: (WP_067365827.1 and WP_067376619.1) or (WP_067365827.1 and WP_079065113.1)

3. 4-aminobenzoate synthase, EC 4.1.3.38
   4-amino-4-deoxychorismate => 4-Aminobenzoate + H+ + Pyruvate  (cytosol)
   Genes: WP_067372632.1

4. Dihydropteroate synthase, EC 2.5.1.15
   4-Aminobenzoate + 6-hydroxymethyl-dihydropterin pyrophosphate => Dihydropteroate + Diphosphate  (cytosol)
   Genes: WP_054228223.1 or WP_067373702.1

5. Dihydrofolate synthase, EC 6.3.2.17
   ATP + Dihydropteroate + L-Glutamate => ADP + 7,8-Dihydrofolate + H+ + Phosphate  (cytosol)
   Genes: WP_067370106.1

6. Dihydrofolate reductase, EC 1.5.1.3
   7,8-Dihydrofolate + H+ + NADPH <=> NADP+ + 5,6,7,8-Tetrahydrofolate  (cytosol)

7. 1-deoxy-D-xylulose 5-phosphate synthase, EC 2.2.1.7
   Glyceraldehyde 3-phosphate + H+ + Pyruvate => CO2 + 1-deoxy-D-xylulose 5-phosphate  (cytosol)
   Genes: WP_067375441.1

8. 1-deoxy-D-xylulose reductoisomerase, EC 1.1.1.267
   1-deoxy-D-xylulose 5-phosphate + H+ + NADPH => 2-C-methyl-D-erythritol 4-phosphate + NADP+  (cytosol)
   Genes: WP_067371237.1

9. 2-C-methyl-D-erythritol 4-phosphate cytidylyltransferase, EC 2.7.7.60
   2-C-methyl-D-erythritol 4-phosphate + CTP + H+ => 4-(cytidine 5'-diphospho)-2-C-methyl-D-erythritol + Diphosphate  (cytosol)
   Genes: WP_067370042.1 or WP_067371618.1

10. 4-(cytidine 5'-diphospho)-2-C-methyl-D-erythritol kinase, EC 2.7.1.148
   4-(cytidine 5'-diphospho)-2-C-methyl-D-erythritol + ATP => 2-phospho-4-(cytidine 5'-diphospho)-2-C-methyl-D-erythritol + ADP + H+  (cytosol)
   Genes: WP_067376257.1

11. 2-C-methyl-D-erythritol 2,4-cyclodiphosphate synthase, EC 4.6.1.12
   2-phospho-4-(cytidine 5'-diphospho)-2-C-methyl-D-erythritol => 2-C-methyl-D-erythritol 2,4-cyclodiphosphate + CMP  (cytosol)
   Genes: WP_067371621.1

12. 2C-methyl-D-erythritol 2,4 cyclodiphosphate dehydratase
   2-C-methyl-D-erythritol 2,4-cyclodiphosphate + NADH => 1-hydroxy-2-methyl-2-(E)-butenyl 4-diphosphate + H2O + NAD+  (cytosol)
   Genes: WP_067371241.1 or WP_067374081.1

13. 1-hydroxy-2-methyl-2-(E)-butenyl 4-diphosphate reductase (dmpp), EC 1.17.1.2
   H+ + 1-hydroxy-2-methyl-2-(E)-butenyl 4-diphosphate + NADH => Dimethylallyl diphosphate + H2O + NAD+  (cytosol)
   Genes: WP_067364006.1 or WP_067368338.1

14. Dimethylallyltranstransferase, EC 2.5.1.1
   Dimethylallyl diphosphate + Isopentenyl diphosphate => Geranyl diphosphate + Diphosphate  (cytosol)
   Genes: WP_067367400.1 or WP_079064752.1

15. Geranyltranstransferase, EC 2.5.1.10
   Geranyl diphosphate + Isopentenyl diphosphate => Farnesyl diphosphate + Diphosphate  (cytosol)
   Genes: WP_067367400.1 or WP_067368276.1 or WP_096239699.1

16. Octaprenyl pyrophosphate synthase, EC 2.5.1.90
   Farnesyl diphosphate + 5 Isopentenyl diphosphate => All-trans-Octaprenyl diphosphate + 5 Diphosphate  (cytosol)
   Genes: WP_067367400.1

17. 1,4-dihydroxy-2-naphthoate octaprenyltransferase, EC 2.5.1.74
   1,4-Dihydroxy-2-naphthoate + H+ + All-trans-Octaprenyl diphosphate => 2-Demethylmenaquinol 8 + CO2 + Diphosphate  (cytosol)
   Genes: WP_067367548.1 and WP_067367551.1

18. S-adenosylmethione:2-demthylmenaquinole methyltransferase (menaquinone 8), EC 2.1.1.163
   2-Demethylmenaquinol 8 + S-Adenosyl-L-methionine => S-Adenosyl-L-homocysteine + H+ + Menaquinol 8  (cytosol)
   Genes: WP_067384023.1 or WP_096239674.1

19. Hydroxybenzoate octaprenyltransferase, EC 2.5.1.39
   4-Hydroxybenzoate + All-trans-Octaprenyl diphosphate => 3-Octaprenyl-4-hydroxybenzoate + Diphosphate  (cytosol)

20. Octaprenyl-hydroxybenzoate decarboxylase, EC 4.1.1.98
   3-Octaprenyl-4-hydroxybenzoate + H+ => 2-Octaprenylphenol + CO2  (cytosol)
   Genes: WP_067360252.1 or WP_067367548.1 or WP_067367554.1 or (WP_067360252.1 and WP_067367554.1) or (WP_067360252.1 and WP_067380126.1)

21. 2-Octaprenylphenol hydroxylase
   2-Octaprenylphenol + 0.5 O2 => 2-Octaprenyl-6-hydroxyphenol  (cytosol)
   Genes: WP_067361163.1

22. Isopentenyl-diphosphate D-isomerase, EC 5.3.3.2
   Isopentenyl diphosphate <=> Dimethylallyl diphosphate  (cytosol)
   Genes: WP_067361311.1 or WP_067365152.1

23. 1-hydroxy-2-methyl-2-(E)-butenyl 4-diphosphate reductase (ipdp), EC 1.17.1.2
   H+ + 1-hydroxy-2-methyl-2-(E)-butenyl 4-diphosphate + NADH => H2O + Isopentenyl diphosphate + NAD+  (cytosol)
   Genes: WP_067364006.1 or WP_067368338.1

24. Pyridoxine 5'-phosphate synthase
   1-deoxy-D-xylulose 5-phosphate + NAD+ + O-Phospho-4-hydroxy-L-threonine => CO2 + H+ + 2 H2O + NADH + Pyridoxine 5'-phosphate + Phosphate  (cytosol)

25. Pyridoxine 5'-phosphate oxidase, EC 1.4.3.5
   O2 + Pyridoxine 5'-phosphate => Hydrogen peroxide + Pyridoxal 5'-phosphate  (cytosol)
   Genes: WP_067372072.1 or WP_067372474.1

26. D-alanine transaminase
   D-Alanine + Pyridoxal 5'-phosphate => Pyridoxamine 5'-phosphate + Pyruvate  (cytosol)
   Genes: WP_079064946.1 or WP_079065258.1

27. Hypothetical enyme, EC 3.1.3.74
   H2O + Pyridoxamine 5'-phosphate => Phosphate + Pyridoxamine  (cytosol)
   Genes: WP_067381062.1

28. Pyridoxamine 5'-phosphate oxidase, EC 1.4.3.5
   H2O + O2 + Pyridoxamine 5'-phosphate => Hydrogen peroxide + Ammonium + Pyridoxal 5'-phosphate  (cytosol)
   Genes: WP_067372474.1

29. Alanine transaminase
   L-Alanine + Pyridoxal 5'-phosphate => Pyridoxamine 5'-phosphate + Pyruvate  (cytosol)
   Genes: WP_079064946.1 or WP_079065258.1

30. Pyridoxal 5-phosphate phosphatase, EC 3.1.3.74
   H2O + Pyridoxal 5'-phosphate => Phosphate + Pyridoxal  (cytosol)
   Genes: WP_067376833.1 or WP_067377203.1 or WP_067381062.1 or WP_079064974.1

31. Pyridoxal kinase, EC 2.7.1.35
   ATP + Pyridoxal => ADP + H+ + Pyridoxal 5'-phosphate  (cytosol)

32. Pyridoxine 5-phosphate phosphatase, EC 3.1.3.74
   H2O + Pyridoxine 5'-phosphate => Phosphate + Pyridoxine  (cytosol)
   Genes: WP_067377203.1 or WP_067381062.1

33. Thiazole phosphate synthesis
   ATP + L-Cysteine + 1-deoxy-D-xylulose 5-phosphate + L-Tyrosine => 4-Methyl-5-(2-phosphoethyl)-thiazole + L-Alanine + AMP + CO2 + H+ + H2O + Diphosphate + 4-Hydroxy-benzyl alcohol  (cytosol)
   Genes: WP_067363661.1 or WP_067363667.1

34. Thiamine-phosphate diphosphorylase, EC 2.5.1.3
   2-Methyl-4-amino-5-hydroxymethylpyrimidine diphosphate + 4-Methyl-5-(2-phosphoethyl)-thiazole + H+ => Diphosphate + Thiamin monophosphate  (cytosol)
   Genes: WP_067361108.1 or WP_067363675.1

35. Thiamine-phosphate kinase, EC 2.7.4.16
   ATP + Thiamin monophosphate => ADP + Thiamine diphosphate  (cytosol)
   Genes: WP_054235392.1

36. Acidphosphatase, EC 3.1.3.2
   2 H2O + Thiamine diphosphate => H+ + 2 Phosphate + Thiamin  (cytosol)
   Genes: WP_067379985.1

37. Gamma-glutamylcysteine synthetase, EC 6.3.2.2
   ATP + L-Cysteine + L-Glutamate => ADP + Gamma-L-Glutamyl-L-cysteine + H+ + Phosphate  (cytosol)
   Genes: WP_079064735.1

38. Glutathione synthetase, EC 6.3.2.3
   ATP + Gamma-L-Glutamyl-L-cysteine + Glycine => ADP + Reduced glutathione + H+ + Phosphate  (cytosol)

39. Formaldehyde glutathione ligase (spontaneous), EC 4.4.1.22
   Formaldehyde + Reduced glutathione <=> Hydroxymethylglutathione  (cytosol)
   Genes: none (spontaneous)

40. Formaldehyde dehydrogenase, EC 1.1.1, 1.1.1.284
   Hydroxymethylglutathione + NAD+ <=> S-Formylglutathione + H+ + NADH  (cytosol)
   Genes: WP_067365109.1 or WP_067372036.1

41. S-Formylglutathione hydralase, EC 3.1.2.12
   S-Formylglutathione + H2O => Formate + Reduced glutathione + H+  (cytosol)

42. Glutathione oxidoreductase, EC 1.8.1.7
   Oxidized glutathione + H+ + NADPH <=> 2 Reduced glutathione + NADP+  (cytosol)
   Genes: WP_067380904.1

43. Glutamyl-tRNA synthetase, EC 6.1.1.24
   ATP + L-Glutamate + TRNA (Glu) => AMP + L-Glutamyl-tRNA(Glu) + Diphosphate  (cytosol)

44. Glutamyl-tRNA reductase, EC 1.2.1.70
   L-Glutamyl-tRNA(Glu) + H+ + NADPH => L-Glutamate 1-semialdehyde + NADP+ + TRNA (Glu)  (cytosol)
   Genes: WP_067367743.1

45. Glutamate-1-semialdehyde aminotransferase, EC 5.4.3.8
   L-Glutamate 1-semialdehyde <=> 5-Amino-4-oxopentanoate  (cytosol)
   Genes: WP_067367629.1 or WP_067377338.1 or WP_067381023.1

46. Porphobilinogen synthase, EC 4.2.1.24
   2 5-Amino-4-oxopentanoate => H+ + 2 H2O + Porphobilinogen  (cytosol)
   Genes: WP_067367734.1

47. Hydroxymethylbilane synthase, EC 4.3.1.8
   H2O + 4 Porphobilinogen => Hydroxymethylbilane + 4 Ammonium  (cytosol)
   Genes: WP_067380806.1 or WP_079064986.1

48. Uroporphyrinogen-III synthase, EC 4.2.1.75
   Hydroxymethylbilane => H2O + Uroporphyrinogen III  (cytosol)
   Genes: WP_067367737.1

49. Uroporphyrinogen methyltransferase, EC 2.1.1.107
   2 S-Adenosyl-L-methionine + Uroporphyrinogen III => 2 S-Adenosyl-L-homocysteine + Dihydrosirohydrochlorin + H+  (cytosol)
   Genes: WP_067365813.1

50. Sirohydrochlorin dehydrogenase (NAD), EC 1.3.1.76
   Dihydrosirohydrochlorin + NAD+ => H+ + NADH + Sirohydrochlorin  (cytosol)
   Genes: WP_067365813.1

51. Sirohydrochlorin ferrochelatase, EC 4.99.1.4
   Fe2+ + Sirohydrochlorin => 3 H+ + Siroheme  (cytosol)
   Genes: WP_067365813.1

52. SHCHD3
   Dihydrosirohydrochlorin + NAD+ => H+ + NADH + Sirohydrochlorin 2  (cytosol)
   Genes: WP_067365813.1

53. Uroporphyrinogen decarboxylase (uroporphyrinogen III), EC 4.1.1.37
   4 H+ + Uroporphyrinogen III => 4 CO2 + Coproporphyrinogen III  (cytosol)
   Genes: WP_067375474.1

54. Coproporphyrinogen oxidase (O2 required), EC 1.3.3.3
   Coproporphyrinogen III + 2 H+ + O2 => 2 CO2 + 2 H2O + Protoporphyrinogen IX  (cytosol)
   Genes: WP_067370588.1

55. Protoporphyrinogen oxidase (aerobic), EC 1.3.3.4
   1.5 O2 + Protoporphyrinogen IX => 3 H2O + Protoporphyrin  (cytosol)
   Genes: WP_054233232.1 or WP_067375484.1

56. Ferrochelatase, EC 4.99.1.1
   Fe2+ + Protoporphyrin => 2 H+ + Protoheme  (cytosol)
   Genes: WP_067375320.1

57. O-Phospho-4-hydroxy-L-threonine:2-oxoglutarate aminotransferase, EC 2.6.1.52
   L-Glutamate + 2-Oxo-3-hydroxy-4-phosphobutanoate <=> 2-Oxoglutarate + O-Phospho-4-hydroxy-L-threonine  (cytosol)
   Genes: WP_067371909.1

58. 4-Hydroxy-L-threonine synthase, EC 4.2.3.1
   H2O + O-Phospho-4-hydroxy-L-threonine => 4-Hydroxy-L-threonine + Phosphate  (cytosol)
   Genes: WP_067368991.1

59. S-adenosylmethione:2-demethylmenaquinone methyltransferase
   2-Demethylmenaquinone 8 + S-Adenosyl-L-methionine => S-Adenosyl-L-homocysteine + H+ + Menaquinone 8  (cytosol)
   Genes: WP_067360342.1 or WP_096239674.1

60. L-aspartate oxidase
   L-Aspartate + Menaquinone 8 => H+ + Iminoaspartate + Menaquinol 8  (cytosol)
   Genes: WP_067367438.1

61. Quinolinate synthase, EC 2.5.1.72
   Dihydroxyacetone phosphate + Iminoaspartate => 2 H2O + Phosphate + Quinolinate  (cytosol)
   Genes: WP_067364751.1

62. Nicotinate-nucleotide diphosphorylase (carboxylating), EC 2.4.2.19
   2 H+ + 5-Phospho-alpha-D-ribose 1-diphosphate + Quinolinate => CO2 + Nicotinate D-ribonucleotide + Diphosphate  (cytosol)
   Genes: WP_067373667.1

63. 4-amino-2-methyl-5-phosphomethylpyrimidine synthetase
   5-amino-1-(5-phospho-D-ribosyl)imidazole + H2O => 4-Amino-2-methyl-5-phosphomethylpyrimidine + 2 Formate + 4 H+  (cytosol)
   Genes: WP_067376788.1

64. Phosphomethylpyrimidine kinase, EC 2.7.4.7
   4-Amino-2-methyl-5-phosphomethylpyrimidine + ATP => 2-Methyl-4-amino-5-hydroxymethylpyrimidine diphosphate + ADP  (cytosol)
   Genes: WP_067361108.1

65. 4-amino-2-methyl-5-phosphomethylpyrimidine synthetase
   5-amino-1-(5-phospho-D-ribosyl)imidazole + H2O + NAD+ => 4-Amino-2-methyl-5-phosphomethylpyrimidine + 2 Formate + 3 H+ + NADH  (cytosol)
   Genes: WP_067376788.1

66. 5-amino-6-(5-phosphoribosylamino)uracil reductase, EC 1.1.1.193
   5-Amino-6-(5'-phosphoribosylamino)uracil + H+ + NADPH => 5-Amino-6-(5'-phosphoribitylamino)uracil + NADP+  (cytosol)
   Genes: WP_067375517.1

67. Pyrimidine phosphatase, EC 3.1.3.-
   5-Amino-6-(5'-phosphoribitylamino)uracil + H2O => 4-(1-D-Ribitylamino)-5-aminouracil + Phosphate  (cytosol)

68. Riboflavin synthase, EC 2.5.1.78
   4-(1-D-Ribitylamino)-5-aminouracil + 3,4-dihydroxy-2-butanone 4-phosphate => 6,7-Dimethyl-8-(1-D-ribityl)lumazine + 2 H2O + Phosphate  (cytosol)
   Genes: WP_067366138.1 and WP_067366149.1

69. Riboflavin synthase, EC 2.5.1.9
   2 6,7-Dimethyl-8-(1-D-ribityl)lumazine => 4-(1-D-Ribitylamino)-5-aminouracil + Riboflavin  (cytosol)
   Genes: WP_067366138.1 and WP_067366149.1

70. Riboflavin kinase, EC 2.7.1.26
   ATP + Riboflavin => ADP + FMN + H+  (cytosol)
   Genes: WP_067365320.1 or WP_067371263.1

71. FMN adenylyltransferase, EC 2.7.7.2
   ATP + FMN + H+ => FAD + Diphosphate  (cytosol)
   Genes: WP_067371263.1

72. FMN reductase, EC 1.5.1.42
   FMN + H+ + NADH => Reduced FMN + NAD+  (cytosol)
   Genes: WP_067360772.1 or WP_067377605.1 or WP_067382642.1 or WP_067385650.1

73. FMN reductase, EC 1.5.1.39
   FMN + H+ + NADPH => Reduced FMN + NADP+  (cytosol)
   Genes: WP_067360772.1 or WP_067377605.1 or WP_067382642.1

74. Aspartate 1-decarboxylase, EC 4.1.1.15
   L-Aspartate + H+ => Beta-Alanine + CO2  (cytosol)
   Genes: WP_067360967.1 or WP_067372325.1 or WP_067380901.1

75. Pantothenate synthase, EC 6.3.2.1
   Beta-Alanine + ATP + (R)-Pantoate => AMP + H+ + (R)-Pantothenate + Diphosphate  (cytosol)
   Genes: WP_067373672.1

76. Pantothenate kinase, EC 2.7.1.33
   ATP + (R)-Pantothenate => D-4'-Phosphopantothenate + ADP + H+  (cytosol)
   Genes: WP_067367048.1 or WP_067373665.1

77. Phosphopantothenate-cysteine ligase, EC 6.3.2.5
   D-4'-Phosphopantothenate + CTP + L-Cysteine => N-((R)-4-Phosphopantothenoyl)-L-cysteine + CMP + H+ + Diphosphate  (cytosol)
   Genes: WP_079064716.1 or WP_096239964.1 or WP_096240240.1

78. Phosphopantothenoylcysteine decarboxylase, EC 4.1.1.36
   N-((R)-4-Phosphopantothenoyl)-L-cysteine + H+ => CO2 + Pantetheine 4'-phosphate  (cytosol)
   Genes: WP_079064716.1 or WP_096239964.1 or WP_096240240.1

79. Pantetheine-phosphate adenylyltransferase, EC 2.7.7.3
   ATP + H+ + Pantetheine 4'-phosphate => Dephospho-CoA + Diphosphate  (cytosol)
   Genes: WP_067371038.1

80. Dephospho-CoA kinase, EC 2.7.1.24
   ATP + Dephospho-CoA => ADP + CoA + H+  (cytosol)
   Genes: WP_067364012.1

81. L-aspartate oxidase
   L-Aspartate + Ubiquinone-8 => H+ + Iminoaspartate + Ubiquinol-8  (cytosol)
   Genes: WP_067367438.1

82. L-aspartate oxidase, EC 1.5.99
   L-Aspartate + Fumarate => H+ + Iminoaspartate + Succinate  (cytosol)
   Genes: WP_067367438.1 or WP_067373670.1

83. L-aspartate oxidase, EC 1.4.3.16
   L-Aspartate + O2 => H+ + Hydrogen peroxide + Iminoaspartate  (cytosol)
   Genes: WP_067367438.1

84. Biotin synthase, EC 2.8.1.6
   Dethiobiotin + 2 Sulfur <=> Biotin + Hydrogen sulfide  (cytosol)
   Genes: WP_067378795.1

85. Cobinamide adenyltransferase, EC 2.5.1.17
   ATP + Cobinamide + H+ <=> Adenosyl cobinamide + Inorganic triphosphate  (cytosol)
   Genes: WP_067364466.1

86. Cob(I)alamin adenosyltransferase, EC 2.5.1.17
   ATP + Cob(I)alamin + H+ <=> Adenosylcobalamin + Inorganic triphosphate  (cytosol)
   Genes: WP_067364466.1

87. Cobinamide adenyltransferase
   ATP + Cobinamide + H2O => Adenosyl cobinamide + Phosphate + Diphosphate  (cytosol)

88. Cob(I)alamin adenosyltransferase, EC 2.5.1.17
   ATP + Cob(I)alamin + H2O => Adenosylcobalamin + Phosphate + Diphosphate  (cytosol)

89. Cyclic pyranopterin monophosphate synthase, EC 4.1.99.18
   GTP + H2O => Cyclic pyranopterin monophosphate + Diphosphate  (cytosol)
   Genes: (WP_054233073.1 and WP_067362117.1) or (WP_054233073.1 and WP_067364560.1)

90. Molybdopterin synthase
   Cyclic pyranopterin monophosphate + Cu2+ + 2 MoaD Protein with thiocarboxylate => 5 H+ + 2 MoaD Protein with carboxylate + Molybdopterin  (cytosol)

91. Molybdopterin synthase sulfurylase
   ATP + H+ + MoaD Protein with carboxylate => MoaD Protein with bound AMP + Diphosphate  (cytosol)
   Genes: WP_079065104.1

92. MoaD sulfuration (nadh, assumed)
   IscS with bound sulfur + MoaD Protein with bound AMP + NADH => AMP + IscS sulfur acceptor protein + MoaD Protein with thiocarboxylate + NAD+  (cytosol)

93. ISC Cysteine desulfuration
   L-Cysteine + IscS sulfur acceptor protein => L-Alanine + IscS with bound sulfur  (cytosol)
   Genes: WP_067363560.1 or WP_067370867.1

94. Molybdopterin adenylyltransferase, EC 2.7.7.75
   ATP + H+ + Molybdopterin => Adenylated molybdopterin + Diphosphate  (cytosol)
   Genes: WP_067376353.1

95. Bis-molybdenum cofactor synthase
   Molybdenum cofactor + Adenylated molybdopterin => AMP + Bis-molybdenum cofactor + Cu2+  (cytosol)
   Genes: WP_067376357.1 or WP_067384800.1

96. Bis-molybdopterin guanine dinucleotide synthase (single GDP)
   Bis-molybdenum cofactor + GTP + H+ => Bis-molybdopterin mono-guanine dinucleotide + Diphosphate  (cytosol)
   Genes: WP_067384797.1

97. Bis-molybdopterin guanine dinucleotide synthase
   Bis-molybdopterin mono-guanine dinucleotide + GTP + H+ => Bis-molybdopterin guanine dinucleotide + Diphosphate  (cytosol)
   Genes: WP_067384797.1

98. Molybdenum cofactor synthase
   2 H+ + Molybdate + Adenylated molybdopterin => AMP + Cu2+ + H2O + Molybdenum cofactor  (cytosol)
   Genes: WP_067376357.1 or WP_067384800.1

99. 3,4-Dihydroxy-2-butanone-4-phosphate synthase, EC 4.1.99.12
   D-Ribulose 5-phosphate => 3,4-dihydroxy-2-butanone 4-phosphate + Formate + H+  (cytosol)
   Genes: WP_067377140.1

100. 1-Deoxy-D-xylulose kinase, EC 2.7.1
   ATP + 1-deoxy-D-xylulose => ADP + 1-deoxy-D-xylulose 5-phosphate + H+  (cytosol)
   Genes: WP_067372559.1

101. Erythrose 4-phosphate dehydrogenase, EC 1.2.1.72
   D-Erythrose 4-phosphate + H2O + NAD+ <=> 4-Phospho-D-erythronate + 2 H+ + NADH  (cytosol)
   Genes: WP_067364148.1

102. Erythronate 4-phosphate (4per) dehydrogenase, EC 1.1.1.290
   4-Phospho-D-erythronate + NAD+ <=> H+ + NADH + 2-Oxo-3-hydroxy-4-phosphobutanoate  (cytosol)
   Genes: WP_067370383.1

103. FAD reductase, EC 1.5.1.45
   FAD + H+ + NADH => FADH2 + NAD+  (cytosol)
   Genes: WP_067372921.1 or WP_067379237.1

104. GDP diphosphokinase, EC 2.7.6.5
   ATP + GDP => AMP + H+ + Guanosine 3',5'-bis(diphosphate)  (cytosol)

105. Guanosine-3',5'-bis(diphosphate) 3'-diphosphatase, EC 3.1.7.2
   H2O + Guanosine 3',5'-bis(diphosphate) => GDP + Diphosphate  (cytosol)
   Genes: WP_067376162.1

106. Glutathione hydralase (periplasmic), EC 3.4.19, 3.4.19.13
   Reduced glutathione + H2O => Cys-Gly + L-Glutamate  (periplasm)
   Genes: WP_079064792.1

107. GTP cyclohydrolase I, EC 3.5.4.16
   GTP + H2O => 2-Amino-4-hydroxy-6-(erythro-1,2,3-trihydroxypropyl)dihydropteridine triphosphate + Formate + H+  (cytosol)
   Genes: WP_054237481.1 or WP_067378596.1

108. Dihydroneopterin triphosphate pyrophosphatase, EC 3.6.1.67
   2-Amino-4-hydroxy-6-(erythro-1,2,3-trihydroxypropyl)dihydropteridine triphosphate + H2O => Dihydroneopterin monophosphate + H+ + Diphosphate  (cytosol)
   Genes: WP_067367442.1 or WP_067368370.1 or WP_067368948.1 or WP_067373156.1

109. Dihydroneopterin monophosphate dephosphorylase, EC 3.6.1.-
   Dihydroneopterin monophosphate + H2O => Dihydroneopterin + Phosphate  (cytosol)
   Genes: WP_067367442.1 or WP_067373891.1 or WP_067384125.1

110. Dihydroneopterin aldolase reversible, EC 4.1.2.25
   Dihydroneopterin <=> 6-hydroxymethyl dihydropterin + Glycolaldehyde  (cytosol)
   Genes: WP_054237484.1

111. 6-hydroxymethyl-dihydropterin pyrophosphokinase, EC 2.7.6.3
   6-hydroxymethyl dihydropterin + ATP => 6-hydroxymethyl-dihydropterin pyrophosphate + AMP + H+  (cytosol)
   Genes: WP_067373707.1

112. GTP diphosphokinase, EC 2.7.6.5
   ATP + GTP => AMP + Guanosine 3'-diphosphate 5'-triphosphate + H+  (cytosol)
   Genes: WP_067365933.1

113. Guanosine 3'-diphosphate 5'-triphosphate 3'-diphosphatase, EC 3.1.7.2
   Guanosine 3'-diphosphate 5'-triphosphate + H2O => GTP + Diphosphate  (cytosol)
   Genes: WP_067376162.1

114. Hydroxyethylthiazole kinase, EC 2.7.1.50
   4-Methyl-5-(2-hydroxyethyl)-thiazole + ATP => 4-Methyl-5-(2-phosphoethyl)-thiazole + ADP + H+  (cytosol)
   Genes: WP_067379237.1

115. Hydroxymethylpyrimidine kinase (ATP), EC 2.7.1.49
   4-Amino-5-hydroxymethyl-2-methylpyrimidine + ATP => 4-Amino-2-methyl-5-phosphomethylpyrimidine + ADP + H+  (cytosol)
   Genes: WP_067361108.1

116. Isochorismate synthase, EC 5.4.4.2
   Chorismate <=> Isochorismate  (cytosol)

117. Isochorismatase, EC 3.3.2.1
   H2O + Isochorismate => 2,3-Dihydro-2,3-dihydroxybenzoate + Pyruvate  (cytosol)
   Genes: WP_067362078.1 or WP_067384098.1 or WP_067384894.1

118. 2,3-dihydro-2,3-dihydroxybenzoate dehydrogenase, EC 1.3.1.28
   2,3-Dihydro-2,3-dihydroxybenzoate + NAD+ <=> 2,3-Dihydroxybenzoate + H+ + NADH  (cytosol)
   Genes: WP_067360942.1 or WP_067370876.1 or WP_067381184.1 or WP_067385591.1 or WP_096240142.1

119. 2,3-dihydroxybenzoate adenylate synthase, EC 2.7.7.58
   2,3-Dihydroxybenzoate + ATP + H+ => (2,3-Dihydroxybenzoyl)adenylate + Diphosphate  (cytosol)
   Genes: WP_067372009.1

120. Enterochelin synthase
   3 (2,3-Dihydroxybenzoyl)adenylate + 3 L-seryl-AMP => 6 AMP + Enterochelin + 9 H+  (cytosol)
   Genes: WP_067380979.1

121. 3-methyl-2-oxobutanoate hydroxymethyltransferase, EC 2.1.2.11
   3-Methyl-2-oxobutanoate + H2O + 5,10-Methylenetetrahydrofolate => 2-Dehydropantoate + 5,6,7,8-Tetrahydrofolate  (cytosol)
   Genes: WP_067363327.1

122. 2-dehydropantoate 2-reductase, EC 1.1.1.169
   2-Dehydropantoate + H+ + NADPH => NADP+ + (R)-Pantoate  (cytosol)
   Genes: WP_067359892.1 or WP_067362063.1 or WP_067370909.1

123. NAD diphosphatase, EC 3.6.1.9
   H2O + NAD+ => AMP + 2 H+ + NMN  (cytosol)
   Genes: WP_067368590.1 or WP_067370880.1

124. NMN nucleosidase, EC 3.2.2.14
   H2O + NMN => H+ + Nicotinamide + Alpha-D-Ribose 5-phosphate  (cytosol)

125. Nicotinamidase, EC 3.5.1.19
   H2O + Nicotinamide => Nicotinate + Ammonium  (cytosol)
   Genes: WP_067363001.1 or WP_067379765.1

126. NAD kinase, EC 2.7.1.23
   ATP + NAD+ => ADP + H+ + NADP+  (cytosol)
   Genes: WP_067364895.1 or WP_096239942.1

127. NAD synthase (nh3), EC 6.3.1.5
   ATP + Deamino-NAD+ + Ammonium => AMP + H+ + NAD+ + Diphosphate  (cytosol)
   Genes: WP_096239815.1

128. Ribosylnicotinamide kinase, EC 2.7.1.22
   ATP + N Ribosylnicotinamide C11H15N2O5 => ADP + H+ + NMN  (cytosol)
   Genes: WP_067385236.1

129. (L-seryl)adenylate synthase
   ATP + H+ + L-Serine <=> Diphosphate + L-seryl-AMP  (cytosol)
   Genes: WP_067384898.1

130. O-succinylbenzoate-CoA synthase, EC 4.2.1.113
   2-Succinyl-6-hydroxy-2,4-cyclohexadiene-1-carboxylate => H2O + O-Succinylbenzoate  (cytosol)

131. O-succinylbenzoate-CoA ligase, EC 6.2.1.26
   ATP + CoA + O-Succinylbenzoate => AMP + Diphosphate + O-Succinylbenzoyl-CoA  (cytosol)
   Genes: WP_067361638.1

132. Naphthoate synthase, EC 4.1.3.36
   O-Succinylbenzoyl-CoA => CoA + 1,4-Dihydroxy-2-naphthoate  (cytosol)
   Genes: WP_067374526.1

Genes: WP_067368991.1, WP_067372632.1, WP_067365827.1, WP_067376619.1, WP_079065113.1, WP_079064946.1, WP_079065258.1, WP_067384023.1, WP_096239674.1, WP_067360342.1, WP_067376788.1, WP_067375517.1, WP_067360967.1, WP_067372325.1, WP_067380901.1, WP_067367438.1, WP_067373670.1, WP_067376357.1, WP_067384800.1, WP_067384797.1, WP_067378795.1, WP_067364466.1, WP_067376257.1, WP_054233073.1, WP_067362117.1, WP_067364560.1, WP_067370588.1, WP_067377140.1, WP_067360942.1, WP_067370876.1, WP_067381184.1, WP_067385591.1, WP_096240142.1, WP_067372009.1, WP_067370106.1, WP_067367548.1, WP_067367551.1, WP_054237484.1, WP_054228223.1, WP_067373702.1, WP_067367400.1, WP_079064752.1, WP_067364006.1, WP_067368338.1, WP_067367442.1, WP_067373891.1, WP_067384125.1, WP_067368370.1, WP_067368948.1, WP_067373156.1, WP_067364012.1, WP_067359892.1, WP_067362063.1, WP_067370909.1, WP_067371237.1, WP_067375441.1, WP_067372559.1, WP_067364148.1, WP_067380979.1, WP_067372921.1, WP_067379237.1, WP_067365109.1, WP_067372036.1, WP_067375320.1, WP_067371263.1, WP_067360772.1, WP_067377605.1, WP_067382642.1, WP_067385650.1, WP_067367629.1, WP_067377338.1, WP_067381023.1, WP_067376162.1, WP_079064735.1, WP_067367743.1, WP_067368276.1, WP_096239699.1, WP_067380904.1, WP_079064792.1, WP_054237481.1, WP_067378596.1, WP_067365933.1, WP_067380806.1, WP_079064986.1, WP_067361108.1, WP_067373707.1, WP_067381062.1, WP_067362078.1, WP_067384098.1, WP_067384894.1, WP_067363560.1, WP_067370867.1, WP_067361311.1, WP_067365152.1, WP_067371241.1, WP_067374081.1, WP_067371621.1, WP_067370042.1, WP_067371618.1, WP_067363327.1, WP_067376353.1, WP_079065104.1, WP_067368590.1, WP_067370880.1, WP_067364895.1, WP_096239942.1, WP_096239815.1, WP_067363001.1, WP_067379765.1, WP_067373667.1, WP_067374526.1, WP_067371909.1, WP_067360252.1, WP_067367554.1, WP_067380126.1, WP_067361163.1, WP_067373672.1, WP_067372072.1, WP_067372474.1, WP_067377203.1, WP_067370383.1, WP_067367048.1, WP_067373665.1, WP_067367734.1, WP_079064716.1, WP_096239964.1, WP_096240240.1, WP_054233232.1, WP_067375484.1, WP_067371038.1, WP_067376833.1, WP_079064974.1, WP_067364751.1, WP_067365320.1, WP_067366138.1, WP_067366149.1, WP_067385236.1, WP_067384898.1, WP_067365813.1, WP_067361638.1, WP_067379985.1, WP_067363661.1, WP_067363667.1, WP_054235392.1, WP_067363675.1, WP_067367737.1, WP_067375474.1

Subsystem: Cofactor and Prosthetic Group Biosynthesis